Menaquinone biosynthesis in Piscirickettsia salmonis LF-89 ATCC VR-1361

Genome GCF_000300295.4 (Gammaproteobacteria); 3 of 12 orthologous groups present.

- MenH, 2-succinyl-6-hydroxy-2,4-cyclohexadiene-1-carboxylate synthase (COG0596; EC 4.2.99.20): PSLF89_RS03405 (WP_017376737.1, 298 aa), PSLF89_RS22685 (WP_075275290.1, 333 aa), PSLF89_RS24990 (WP_027242597.1, 277 aa), PSLF89_RS26510 (WP_017376104.1, 273 aa), PSLF89_RS29725 (WP_027243057.1, 286 aa), PSLF89_RS31445 (WP_017377350.1, 257 aa), PSLF89_RS32315 (WP_017378074.1, 317 aa)
  5-enolpyruvoyl-6-hydroxy-2-succinyl-cyclohex-3-ene-1-carboxylate = (1R,6R)-6-hydroxy-2-succinyl-cyclohexa-2,4-diene-1-carboxylate + pyruvate
- MenE/FadK, O-succinylbenzoic acid-CoA ligase (COG0318; EC 6.2.1.26): PSLF89_RS09030 (WP_017376147.1, 506 aa), PSLF89_RS23385 (WP_036772089.1, 553 aa)
  2-succinylbenzoate + ATP + CoA = 2-succinylbenzoyl-CoA + AMP + diphosphate
- MtnN, Futalosine hydrolase (COG0775; EC 3.2.2.26): PSLF89_RS29575 (WP_017377914.1, 237 aa)
  futalosine + H2O = dehypoxanthine futalosine + hypoxanthine
Not found in this genome: MenF (COG1169), MenD (COG1165), MenC (COG1441), MenB (COG0447), FadM (COG0824), MenA (COG1575), MqnA (COG1427), Add (COG1816), MqnD (COG2107)
